Organism: Aegilops tauschii
Source: MapMan bin assignment (PLAZA 5.0)

Genes assigned to this bin (3):
- AET1Gv20732200
- AET3Gv20758100
- AET4Gv20469700

MapMan bin: External stimuli response > pathogen > defense mechanisms > WRKY33-dependent plant immunity > WRKY33-activating protein (SIB)
Identifier: 26.9.3.3.2
Parent bin: External stimuli response > pathogen > defense mechanisms > WRKY33-dependent plant immunity
